Molybdopterin biosynthesis in Halomonas huangheensis

Class: Cofactor biosynthesis. Proteins placed by automatic annotation (unreviewed entries).

Member: molybdopterin synthase (EC 2.8.1.12). Genes: BJB45_07430 (W1N2T8)
  2 [molybdopterin-synthase sulfur-carrier protein]-C-terminal-Gly-aminoethanethioate + cyclic pyranopterin phosphate + H2O = molybdopterin + 2 [molybdopterin-synthase sulfur-carrier protein]-C-terminal Gly-Gly + 2 H(+) [RHEA:26333]
Member: molybdopterin molybdotransferase (EC 2.10.1.1). Genes: BJB45_07420 (W1N1D4), BJB45_06980 (W1N203), BJB45_16935 (W1NCP1)
  adenylyl-molybdopterin + molybdate = Mo-molybdopterin + AMP + H(+) [RHEA:35047]
Member: cyclic pyranopterin monophosphate synthase (EC 4.6.1.17). Genes: moaC (BJB45_07425, W1N1C0)
  (8S)-3',8-cyclo-7,8-dihydroguanosine 5'-triphosphate = cyclic pyranopterin phosphate + diphosphate [RHEA:49580]
Other members. Genes: BJB45_06985 (W1N3I4), BJB45_16930 (W1ND44)
